MapMan bin: RNA processing > pre-mRNA splicing > U12-type-intron-specific minor spliceosome > splicing factor (RBM48)
Species: Allium sativum
Database: MapMan bin assignment (PLAZA 5.0)
Identifier: 16.2.4.4
Parent bin: RNA processing > pre-mRNA splicing > U12-type-intron-specific minor spliceosome

Genes assigned to this bin (1):
- Asa3G01678
